Cysteine Metabolism in Leptospira alexanderi serovar Manhao 3 str L 60
Subsystem of EMBL GEMs Leptospira alexanderi serovar Manhao 3 str L 60, a genome-scale metabolic model of Leptospira alexanderi serovar Manhao 3 str L 60. It holds 11 reactions and 17 genes.
The model file names no subsystems; reactions are grouped by the subsystem or pathway that their identifiers have in BiGG, VMH, KEGG or MetaCyc, so a group may be only a fragment of its pathway.

reaction | equation | compartment | EC | gene rule | PMID
AMPTASECG: Alanyl aminopeptidase (cys-gly) | Cys-Gly + H2O -> L-Cysteine + Glycine | cytosol | 3.4.13.18 | WP_010576489.1 or WP_020984142.1 or WP_020984538.1 | -
AHSERL4: Cysteine synthase  Thiosulfate | O-Acetyl-L-serine + Reduced thioredoxin + Thiosulfate <-> Acetate + L-Cysteine + H+ + Sulfite + Oxidized thioredoxin | cytosol | 2.5.1.47, 2.5.1.49, 4.2.99.8 | WP_020984866.1 | -
CYSTA: Cysteine transaminase | 2-Oxoglutarate + L-Cysteine <-> L-Glutamate + Mercaptopyruvate | cytosol | 2.6.1.3 | - | -
SADT2: Sulfate adenyltransferase | ATP + GTP + H2O + Sulfate -> Adenosine 5'-phosphosulfate + GDP + Phosphate + Diphosphate | cytosol | 2.7.7.4 | WP_010577708.1 or (WP_010577267.1 and WP_010577268.1) | -
ADSK: Adenylyl-sulfate kinase | Adenosine 5'-phosphosulfate + ATP -> ADP + H+ + 3'-Phosphoadenylyl sulfate | cytosol | 2.7.1.25 | WP_010577832.1 or WP_010578389.1 or (WP_010577267.1 and WP_010577268.1) | -
PAPSR: Phosphoadenylyl-sulfate reductase (thioredoxin) | 3'-Phosphoadenylyl sulfate + Reduced thioredoxin -> 2 H+ + Adenosine 3',5'-bisphosphate + Sulfite + Oxidized thioredoxin | cytosol | 1.8.4.8 | WP_004500440.1 | -
BPNT: 3',5'-bisphosphate nucleotidase | H2O + Adenosine 3',5'-bisphosphate -> AMP + Phosphate | cytosol | 3.1.3.7 | WP_010579151.1 or WP_020984158.1 | -
SERAT: Serine O-acetyltransferase | Acetyl-CoA + L-Serine <-> O-Acetyl-L-serine + CoA | cytosol | 2.3.1.30 | WP_010576584.1 or WP_020983075.1 | -
CYSS: Cysteine synthase | O-Acetyl-L-serine + Hydrogen sulfide -> Acetate + L-Cysteine + H+ | cytosol | 2.5.1.65 | WP_010578891.1 or WP_020983939.1 or WP_020984866.1 | -
CYSS_2: Cysteine synthase | O-Acetyl-L-serine + Hydrogen sulfide -> Acetate + L-Cysteine | cytosol | 2.5.1.47, 2.5.1.65 | WP_020984866.1 | -
SLCYSS: O-acetyl-L-serine sulfhydrylase | O-Acetyl-L-serine + Thiosulfate -> Acetate + S-Sulfo-L-cysteine | cytosol | 2.5.1.47 | WP_010577897.1 or WP_020983939.1 or WP_020984866.1 | -